# One carbon pool by folate - Atopobium sp. oral taxon 416
KEGG pathway atb00670
Organism: Atopobium sp. oral taxon 416 (Prokaryotes > Bacteria > Actinomycetota > Atopobium)
The steps and any description are KEGG's general ones. This genome's genes are matched to them by orthology.
Class: Metabolism > Metabolism of cofactors and vitamins

## C1-unit interconversion, prokaryotes (module M00140, partly present)
Step 1: Tetrahydrofolate <=> 5,10-Methylenetetrahydrofolate. Reaction R00945. No gene is listed for this step.
Step 2: 5,10-Methylenetetrahydrofolate <=> 5,10-Methenyltetrahydrofolate. 5,10-Methylenetetrahydrofolate + NADP+ <=> 5,10-Methenyltetrahydrofolate + NADPH (R01220, EC 1.5.1.5). Catalysed by methylenetetrahydrofolate dehydrogenase (NADP+) / methenyltetrahydrofolate cyclohydrolase: J4859_07685.
Step 3: 5,10-Methenyltetrahydrofolate <=> 10-Formyltetrahydrofolate. 5,10-Methenyltetrahydrofolate + H2O <=> 10-Formyltetrahydrofolate + H+ (R01655, EC 3.5.4.9). Catalysed by methylenetetrahydrofolate dehydrogenase (NADP+) / methenyltetrahydrofolate cyclohydrolase: J4859_07685; methenyltetrahydrofolate cyclohydrolase: J4859_07680.
Step 4: 10-Formyltetrahydrofolate <=> Tetrahydrofolate. Tetrahydrofolate + Formate + ATP <=> ADP + Orthophosphate + 10-Formyltetrahydrofolate (R00943, EC 6.3.4.3). Catalysed by formate--tetrahydrofolate ligase: J4859_07675.

## Further reactions
  L-Methionine => S-Adenosyl-L-methionine. Orthophosphate + Diphosphate + S-Adenosyl-L-methionine <=> ATP + L-Methionine + H2O (R00177, EC 2.5.1.6). Catalysed by S-adenosylmethionine synthetase: metK (J4859_07335).
  5-Methyltetrahydrofolate <=> Tetrahydrofolate. 5-Methyltetrahydrofolate + L-Homocysteine <=> Tetrahydrofolate + L-Methionine (R00946, EC 2.1.1.13). Catalysed by 5-methyltetrahydrofolate--homocysteine methyltransferase: J4859_10120.
  Tetrahydrofolate <=> 5,10-Methylenetetrahydrofolate. [Protein]-S8-aminomethyldihydrolipoyllysine + Tetrahydrofolate <=> Dihydrolipoylprotein + 5,10-Methylenetetrahydrofolate + Ammonia (R04125, EC 2.1.2.10). Catalysed by glycine cleavage system T protein (aminomethyltransferase): J4859_08745.
  5,10-Methylenetetrahydrofolate <=> Dihydrofolate. dUMP + 5,10-Methylenetetrahydrofolate <=> Dihydrofolate + dTMP (R02101, EC 2.1.1.45). Catalysed by thymidylate synthase: thyA (J4859_07860).
  Dihydrofolate <=> Tetrahydrofolate. Tetrahydrofolate + NAD+ <=> Dihydrofolate + NADH + H+ (R00936, EC 1.5.1.3). Catalysed by dihydrofolate reductase: J4859_07855.
  Dihydrofolate <=> Tetrahydrofolate. Tetrahydrofolate + NADP+ <=> Dihydrofolate + NADPH + H+ (R00939, EC 1.5.1.3). Catalysed by dihydrofolate reductase: J4859_07855.
  5,10-Methylenetetrahydrofolate => 5-Methyltetrahydrofolate. 5-Methyltetrahydrofolate + NAD+ <=> 5,10-Methylenetetrahydrofolate + NADH + H+ (R07168, EC 1.5.1.54). Catalysed by methylenetetrahydrofolate reductase (NADH): J4859_10110.
  5,10-Methenyltetrahydrofolate => Folinic acid. Folinic acid <=> 5,10-Methenyltetrahydrofolate + H2O (R02300, EC 2.1.2.10). Catalysed by glycine cleavage system T protein (aminomethyltransferase): J4859_08745.
  Folinic acid => 5,10-Methenyltetrahydrofolate. ATP + Folinic acid + H+ <=> ADP + Orthophosphate + 5,10-Methenyltetrahydrofolate (R02301, EC 6.3.3.2). Catalysed by 5-formyltetrahydrofolate cyclo-ligase: J4859_09655.
  5,10-Methenyltetrahydrofolate => Tetrahydrofolate. 5'-Phosphoribosylglycinamide + 5,10-Methenyltetrahydrofolate + H2O <=> 5'-Phosphoribosyl-N-formylglycinamide + Tetrahydrofolate (R04326, EC 2.1.2.2). Catalysed by phosphoribosylglycinamide formyltransferase 1: J4859_00480.
  10-Formyltetrahydrofolate <=> Tetrahydrofolate. 10-Formyltetrahydrofolate + 5'-Phosphoribosylglycinamide <=> Tetrahydrofolate + 5'-Phosphoribosyl-N-formylglycinamide (R04325, EC 2.1.2.2). Catalysed by phosphoribosylglycinamide formyltransferase 1: J4859_00480.
  10-Formyltetrahydrofolate <=> Tetrahydrofolate. 10-Formyltetrahydrofolate + 1-(5'-Phosphoribosyl)-5-amino-4-imidazolecarboxamide <=> Tetrahydrofolate + 1-(5'-Phosphoribosyl)-5-formamido-4-imidazolecarboxamide (R04560, EC 2.1.2.3). Catalysed by phosphoribosylaminoimidazolecarboxamide formyltransferase / IMP cyclohydrolase: J4859_02820.
  Folate => Tetrahydrofolate. Tetrahydrofolate + 2 NAD+ <=> Folate + 2 NADH + 2 H+ (R00937, EC 1.5.1.3). Catalysed by dihydrofolate reductase: J4859_07855.
  Folate => Tetrahydrofolate. Tetrahydrofolate + 2 NADP+ <=> Folate + 2 NADPH + 2 H+ (R00940, EC 1.5.1.3). Catalysed by dihydrofolate reductase: J4859_07855.
  Folate <=> Dihydrofolate. Dihydrofolate + NAD+ <=> Folate + NADH + H+ (R02235, EC 1.5.1.3). Catalysed by dihydrofolate reductase: J4859_07855.
  Folate <=> Dihydrofolate. Dihydrofolate + NADP+ <=> Folate + NADPH + H+ (R02236, EC 1.5.1.3). Catalysed by dihydrofolate reductase: J4859_07855.

## Other genes on the map
  lpdA (J4859_09280): dihydrolipoyl dehydrogenase [K00382; EC 1.8.1.4]
